Organism: Musicola paradisiaca Ech703. Proteins placed by automatic annotation (unreviewed entries).

Sub-pathway: phosphatidylglycerol from CDP-diacylglycerol
Step 1 of 2: CDP-diacylglycerol--glycerol-3-phosphate 1-phosphatidyltransferase (EC 2.7.8.5). Genes: pgsA (Dd703_1452, C6C2Y8)
  a CDP-1,2-diacyl-sn-glycerol + sn-glycerol 3-phosphate = a 1,2-diacyl-sn-glycero-3-phospho-(1'-sn-glycero-3'-phosphate) + CMP + H(+) [RHEA:12593]
Step 2 of 2: phosphatidylglycerophosphatase (EC 3.1.3.27). Genes: Dd703_2895 (C6CBE2)
  a 1,2-diacyl-sn-glycero-3-phospho-(1'-sn-glycero-3'-phosphate) + H2O = a 1,2-diacyl-sn-glycero-3-phospho-(1'-sn-glycerol) + phosphate [RHEA:33751]

Pathway: phosphatidylglycerol biosynthesis (phospholipid metabolism) in Musicola paradisiaca Ech703.
